Nicotinate and nicotinamide metabolism - Gracilinanus agilis (agile gracile opossum)
KEGG pathway gas00760
Organism: Gracilinanus agilis (agile gracile opossum) (Eukaryotes > Animals > Mammals > Didelphimorphia)
Genes are placed on KEGG's reference pathway by orthology. The organism may not use every step.
Class: Metabolism > Metabolism of cofactors and vitamins

NAD biosynthesis, aspartate => quinolinate => NAD (module M00115, partly present):
1) L-Aspartate => Iminoaspartate. L-Aspartate + NAD+ <=> Iminoaspartate + NADH + H+ (R07410, EC 1.4.1.21). Catalysed by aspartate dehydrogenase: ASPDH (123255201). Alternatively: L-Aspartate + NADP+ <=> Iminoaspartate + NADPH + H+ (R07407, EC 1.4.1.21). Catalysed by aspartate dehydrogenase: ASPDH.
2) Iminoaspartate => Quinolinate. Reaction R04292. No gene is listed for this step.
3) Quinolinate => Nicotinate D-ribonucleotide. Nicotinate D-ribonucleotide + Diphosphate + CO2 <=> Quinolinate + 5-Phospho-alpha-D-ribose 1-diphosphate (R03348, EC 2.4.2.19). Catalysed by nicotinate-nucleotide pyrophosphorylase (carboxylating): QPRT (123231158).
4) Nicotinate D-ribonucleotide <=> Deamino-NAD+. ATP + Nicotinate D-ribonucleotide <=> Diphosphate + Deamino-NAD+ (R03005, EC 2.7.7.1, 2.7.7.18). Catalysed by nicotinamide mononucleotide adenylyltransferase: NMNAT1 (123243088), NMNAT2 (123245921).
5) Deamino-NAD+ => NAD+. ATP + Deamino-NAD+ + L-Glutamine + H2O <=> AMP + Diphosphate + NAD+ + L-Glutamate (R00257, EC 6.3.5.1). Catalysed by NAD+ synthase (glutamine-hydrolysing): NADSYN1 (123251070).

Further reactions:
Nicotinate D-ribonucleotide <=> Nicotinate. Nicotinate D-ribonucleotide + Diphosphate + ADP + Orthophosphate <=> Nicotinate + 5-Phospho-alpha-D-ribose 1-diphosphate + ATP + H2O + H+ (R01724, EC 6.3.4.21). Catalysed by nicotinate phosphoribosyltransferase: NAPRT (123241882).
Nicotinate D-ribonucleotide => Nicotinate D-ribonucleoside. Nicotinate D-ribonucleotide + H2O <=> Nicotinate D-ribonucleoside + Orthophosphate (R03346, EC 3.1.3.5). Catalysed by 5'-nucleotidase: 123231464, NT5DC4 (123233197), 123234462, NT5M (123235526), NT5C2 (123238149), NT5C1A (123243245), NT5C (123244366), 123254992; 5'-nucleotidase: NT5E (123246512).
Nicotinate D-ribonucleoside <=> Nicotinate. Nicotinate D-ribonucleoside + Orthophosphate <=> Nicotinate + alpha-D-Ribose 1-phosphate + H+ (R02295, EC 2.4.2.1). Catalysed by purine-nucleoside phosphorylase: PNP (123236083), 123247246.
Nicotinate D-ribonucleoside => Nicotinate D-ribonucleotide. Nicotinate D-ribonucleotide + ADP <=> Nicotinate D-ribonucleoside + ATP (R03347, EC 2.7.1.173). Catalysed by nicotinamide/nicotinate riboside kinase: NMRK1 (123233434), NMRK2 (123243038).
Deamino-NAD+ => Nicotinate D-ribonucleotide. Deamino-NAD+ + H2O <=> AMP + Nicotinate D-ribonucleotide (R03004, EC 3.6.1.22, 3.6.1.9). Catalysed by ectonucleotide pyrophosphatase/phosphodiesterase family member 1/3: ENPP3 (123245575), ENPP1 (123247912); NAD+ diphosphatase: NUDT12 (123236238), NUDT13 (123236424).
NAD+ => Nicotinamide. NAD+ + H2O <=> Nicotinamide + ADP-ribose (R00102, EC 3.2.2.6). Catalysed by ADP-ribosyl cyclase 1: CD38 (123252910); ADP-ribosyl cyclase 2: BST1 (123252450); NAD(+) hydrolase SARM1: SARM1 (123246794).
Nicotinamide => 1-Methylnicotinamide. S-Adenosyl-L-methionine + Nicotinamide + H+ <=> S-Adenosyl-L-homocysteine + 1-Methylnicotinamide (R01269, EC 2.1.1.1). Catalysed by nicotinamide N-methyltransferase: NNMT (123239062), 123241922.
1-Methylnicotinamide => N1-Methyl-4-pyridone-5-carboxamide. 1-Methylnicotinamide + Oxygen + H2O <=> N1-Methyl-4-pyridone-5-carboxamide + Hydrogen peroxide + H+ (R04085, EC 1.2.3.1). Catalysed by aldehyde oxidase: 123241402, 123241403, 123241891, 123242136.
1-Methylnicotinamide => N1-Methyl-2-pyridone-5-carboxamide. 1-Methylnicotinamide + Oxygen + H2O <=> N1-Methyl-2-pyridone-5-carboxamide + Hydrogen peroxide + H+ (R08408, EC 1.2.3.1). Catalysed by aldehyde oxidase: 123241402, 123241403, 123241891, 123242136.
NAD+ => Nicotinamide D-ribonucleotide. NAD+ + H2O <=> AMP + Nicotinamide D-ribonucleotide (R00103, EC 3.6.1.22, 3.6.1.9). Catalysed by ectonucleotide pyrophosphatase/phosphodiesterase family member 1/3: ENPP3, ENPP1; NAD+ diphosphatase: NUDT12, NUDT13.
Nicotinamide D-ribonucleotide <=> NAD+. ATP + Nicotinamide D-ribonucleotide <=> Diphosphate + NAD+ (R00137, EC 2.7.7.1, 2.7.7.18). Catalysed by nicotinamide mononucleotide adenylyltransferase: NMNAT1, NMNAT2.
NAD+ => NADP+. ATP + NAD+ <=> ADP + NADP+ (R00104, EC 2.7.1.23). Catalysed by NAD+ kinase: NADK2 (123231511), NADK (123240144).
NADP+ => Nicotinamide. NADP+ + Nicotinate <=> Nicotinamide + Nicotinic acid adenine dinucleotide phosphate (R00119, EC 2.4.99.20). Catalysed by ADP-ribosyl cyclase 1: CD38; ADP-ribosyl cyclase 2: BST1.
NAD+ => Nicotinamide. NAD+ + Histone N6-acetyl-L-lysine + H2O <=> Nicotinamide + Histone-L-lysine + O-Acetyl-ADP-ribose + H+ (R10633, EC 2.3.1.286). Catalysed by NAD-dependent protein deacetylase sirtuin 1: SIRT1 (123234414); NAD-dependent protein deacetylase sirtuin 2: SIRT2 (123240045); NAD-dependent protein deacetylase sirtuin 3: SIRT3 (123251135); NAD-dependent protein deacetylase/lipoamidase sirtuin 4: SIRT4 (123232404); NAD-dependent protein deacetylase sirtuin 5: SIRT5 (123240238); NAD-dependent protein deacetylase sirtuin 6: SIRT6 (123232143); NAD-dependent protein deacetylase sirtuin 7: SIRT7 (123243711).
NAD+ => Nicotinamide. NAD+ + Protein N6-acetyl-L-lysine + H2O <=> Nicotinamide + Protein lysine + O-Acetyl-ADP-ribose + H+ (R10634, EC 2.3.1.286). Catalysed by NAD-dependent protein deacetylase sirtuin 1: SIRT1; NAD-dependent protein deacetylase sirtuin 2: SIRT2; NAD-dependent protein deacetylase sirtuin 3: SIRT3; NAD-dependent protein deacetylase/lipoamidase sirtuin 4: SIRT4; NAD-dependent protein deacetylase sirtuin 5: SIRT5; NAD-dependent protein deacetylase sirtuin 6: SIRT6; NAD-dependent protein deacetylase sirtuin 7: SIRT7.
NAD+ <=> NADP+. NADPH + NAD+ + H+ <=> NADP+ + NADH + H+ (R13176, EC 7.1.1.1). Catalysed by proton-translocating NAD(P)+ transhydrogenase: NNT (123237251).
Nicotinamide D-ribonucleotide <=> Nicotinamide. Nicotinamide D-ribonucleotide + Diphosphate <=> Nicotinamide + 5-Phospho-alpha-D-ribose 1-diphosphate (R01271, EC 2.4.2.12). Catalysed by nicotinamide phosphoribosyltransferase: NAMPT (123248722).
Nicotinamide D-ribonucleotide => Nicotinamide-beta-riboside. Nicotinamide D-ribonucleotide + H2O <=> Nicotinamide-beta-riboside + Orthophosphate (R02323, EC 3.1.3.5). Catalysed by 5'-nucleotidase: 123231464, NT5DC4, 123234462, NT5M, NT5C2, NT5C1A, NT5C, 123254992; 5'-nucleotidase: NT5E.
Nicotinamide-beta-riboside <=> Nicotinamide. Nicotinamide-beta-riboside + Orthophosphate <=> Nicotinamide + alpha-D-Ribose 1-phosphate (R02294, EC 2.4.2.1). Catalysed by purine-nucleoside phosphorylase: PNP, 123247246.
Nicotinamide-beta-riboside => Nicotinamide D-ribonucleotide. ATP + Nicotinamide-beta-riboside <=> ADP + Nicotinamide D-ribonucleotide (R02324, EC 2.7.1.22). Catalysed by nicotinamide/nicotinate riboside kinase: NMRK1, NMRK2.

Modules complete in this genome:
NAD biosynthesis, tryptophan => quinolinate => NAD (M00912)
